MapMan bin: Amino acid metabolism > biosynthesis > glutamate family > glutamate-derived amino acids > proline > main pathway > pyrroline-5-carboxylate synthetase
Species: Cyanidioschyzon merolae
Database: MapMan bin assignment (Mercator4 X4, Ensembl Plants 39)
Identifier: 4.1.1.1.4.1.1
Parent bin: Amino acid metabolism > biosynthesis > glutamate family > glutamate-derived amino acids > proline > main pathway

Genes assigned to this bin (2):
- CYME_CMQ021C (glutamate 5-kinase)
- CYME_CMQ024C (glutamate-5-semialdehyde dehydrogenase)
